A KEGG organism pathway
Organism: Chryseobacterium gambrini (Prokaryotes > Bacteria > Bacteroidota > Chryseobacterium)
Derived from the reference map by orthology, which does not show that the pathway is active here.
Only part of this genome's gene assignments is listed here.

Reactions
L-Tyrosine => Iminoglycine. L-Tyrosine + S-Adenosyl-L-methionine + Reduced acceptor <=> Iminoglycine + 4-Cresol + 5'-Deoxyadenosine + L-Methionine + Acceptor (R10246, EC 4.1.99.19). Catalysed by 2-iminoacetate synthase: thiH (PFY09_11560).
1-Deoxy-D-xylulose 5-phosphate + Iminoglycine + Thiocarboxy-[sulfur-carrier protein] => 2-[(2R,5Z)-2-Carboxy-4-methylthiazol-5(2H)-ylidene]ethyl phosphate. 1-Deoxy-D-xylulose 5-phosphate + Iminoglycine + Thiocarboxy-[sulfur-carrier protein] <=> 2-[(2R,5Z)-2-Carboxy-4-methylthiazol-5(2H)-ylidene]ethyl phosphate + Sulfur-carrier protein + 2 H2O (R10247, EC 2.8.1.10). Catalysed by thiazole synthase: PFY09_11565.
Aminoimidazole ribotide => 4-Amino-2-methyl-5-(phosphooxymethyl)pyrimidine. Aminoimidazole ribotide + S-Adenosyl-L-methionine <=> 4-Amino-2-methyl-5-(phosphooxymethyl)pyrimidine + 5'-Deoxyadenosine + L-Methionine + Formate + CO (R03472, EC 4.1.99.17). Catalysed by phosphomethylpyrimidine synthase: thiC (PFY09_11585).
Thiamin monophosphate => Thiamin diphosphate. ATP + Thiamin monophosphate <=> ADP + Thiamin diphosphate (R00617, EC 2.7.4.16). Catalysed by thiamine-monophosphate kinase: thiL (PFY09_12395).
Thiamin monophosphate => Thiamine. Thiamin monophosphate + H2O <=> Thiamine + Orthophosphate (R02135, EC 3.1.3.100). Catalysed by ribosome biogenesis GTPase / thiamine phosphate phosphatase: rsgA (PFY09_01370).
Thiamin diphosphate => Thiamin monophosphate. Thiamin diphosphate + H2O <=> Thiamin monophosphate + Orthophosphate (R00615, EC 3.6.1.-). Catalysed by ribosome biogenesis GTPase / thiamine phosphate phosphatase: rsgA.

Name of this pathway: Thiamine metabolism - Chryseobacterium gambrini
KEGG pathway cgam00730
Class: Metabolism > Metabolism of cofactors and vitamins
